# INTS8
Organism: Homo sapiens
Evidence: text mining, prediction, high-throughput screens or automatic expansion of pathway diagrams; not curated as such by hand
Identifier: Q75QN2
Protein name: Integrator complex subunit 8

Text-mined or predicted regulation:
1. Transcription factors without a cited paper, each regulates transcription of INTS8: CTCF [ARACNe-GTEx, ENCODE-proximal, PAZAR, DoRothEA confidence D]; E2F4, ETS1, FOXA1 [PAZAR, DoRothEA confidence D]; STAT1 [HOCOMOCO, JASPAR, PAZAR, DoRothEA confidence C]